N(7)-methylguanine-tRNA biosynthesis in Rhodopseudomonas faecalis

Class: tRNA modification. Proteins placed by automatic annotation (unreviewed entries).

Member: tRNA (guanine(46)-N(7))-methyltransferase (EC 2.1.1.33). Genes: trmB (BJ122_12130, A0A318TCC2)
  guanosine(46) in tRNA + S-adenosyl-L-methionine = N(7)-methylguanosine(46) in tRNA + S-adenosyl-L-homocysteine [RHEA:42708]
